Pathway: Protein export - Pandoraea fibrosis
KEGG pathway pfib03060
Organism: Pandoraea fibrosis (Prokaryotes > Bacteria > Betaproteobacteria > Pandoraea)
Projected from a reference pathway through KEGG orthologs, so not all of it need apply to this organism.
Class: Genetic Information Processing > Folding, sorting and degradation

The protein export is the active transport of proteins from the cytoplasm to the exterior of the cell, or to the periplasmic compartment in Gram-negative bacteria. The sec dependent pathway is the general protein export system that transports newly synthesized proteins into or across the cell membrane. The translocation channel is formed from a conserved trimeric membrane protein complex, called the Sec61/SecY complex. The twin-arginine translocation (Tat) pathway is another protein transport system that transports folded proteins in bacteria, archaea, and chloroplasts. Many Tat systems comprise three functionally different membrane proteins, TatA, TatB, and TatC, but TatA and TatE seem to have overlapping functions, with TatA having by far the more important role.

## Genes
  secY (PI93_005155): preprotein translocase subunit SecY [K03076]
  secE (PI93_004880): preprotein translocase subunit SecE [K03073]
  secG (PI93_018485): preprotein translocase subunit SecG [K03075]
  secD (PI93_004395): protein translocase subunit SecD [K03072]
  secF (PI93_004390): protein translocase subunit SecF [K03074]
  yajC (PI93_004400): preprotein translocase subunit YajC [K03210]
  yidC (PI93_024650): membrane protein insertase YidC [K03217]
  secA (PI93_006315): preprotein translocase subunit SecA [K03070; EC 7.4.2.8]
  secB (PI93_002375): protein-export chaperone SecB [K03071]
  PI93_006425: signal recognition particle protein [K03106; EC 3.6.5.4]
  ffs (PI93_017915): signal recognition particle sRNA small type [K01983]
  ftsY (PI93_002555): signal recognition particle-docking protein FtsY [K03110]
  tatA (PI93_005485): Sec-independent protein translocase subunit TatA [K03116]
  tatB (PI93_005490): Sec-independent protein translocase subunit TatB [K03117]
  tatC (PI93_005495): twin-arginine translocase subunit TatC [K03118]
  lepB (PI93_007875): signal peptidase I [K03100; EC 3.4.21.89]
  PI93_008760: lipoprotein signal peptidase [K03101; EC 3.4.23.36]
